Organism: Aquisphaera giovannonii. Proteins placed by automatic annotation (unreviewed entries).

Member: 6-carboxytetrahydropterin synthase (EC 4.1.2.50). Genes: queD (OJF2_17840, A0A5B9VY68), OJF2_59310 (A0A5B9WBF3)
  7,8-dihydroneopterin 3'-triphosphate + H2O = 6-carboxy-5,6,7,8-tetrahydropterin + triphosphate + acetaldehyde + 2 H(+) [RHEA:27966]
Member: 7-carboxy-7-deazaguanine synthase (EC 4.3.99.3). Genes: queE_1 (OJF2_15370, A0A5B9VYM6)
  6-carboxy-5,6,7,8-tetrahydropterin + H(+) = 7-carboxy-7-carbaguanine + NH4(+) [RHEA:27974]
Member: 7-cyano-7-deazaguanine synthase (EC 6.3.4.20). Genes: queC_2 (OJF2_57810, A0A5B9WAB3)
  7-carboxy-7-carbaguanine + NH4(+) + 2 ATP = 7-cyano-7-carbaguanine + 2 AMP + 2 diphosphate + 2 H(+) [RHEA:27982]

Pathway: 7-cyano-7-deazaguanine biosynthesis (purine metabolism) in Aquisphaera giovannonii.
